EMBL GEMs Thermobifida cellulosilytica TB100: Tyrosine metabolism
Organism: Thermobifida cellulosilytica TB100
3 reactions and 1 gene.
The model file names no subsystems; reactions are grouped by the subsystem or pathway that their identifiers have in BiGG, VMH, KEGG or MetaCyc, so a group may be only a fragment of its pathway.

- H2O + Nicotinamide adenine dinucleotide + 2-Hydroxy-5-carboxymethylmuconate-Semialdehyde => 2 H+ + Nicotinamide adenine dinucleotide - reduced + 5-Carboxymethyl-2-hydroxymuconate in the cytosol. 4 carboxy 2 hydroxymuconate 6 semialdehyde dehydrogenase (EC 1.2.1.60), no gene assigned.
- 2-Hydroxyhepta-2-4-dienedioate <=> 2-Oxohept-3-ene-1,7-dioate in the cytosol. 2-hydroxyhepta-2,4-diene-1,7-dioate isomerase, encoded by WP_068753217.1.
- H2O + 2-Oxohept-3-ene-1,7-dioate => 2,4-Dihydroxyhept-2-enedioate in the cytosol. 2-oxo-hept-3-ene-1,7-dioate hydratase (EC 4.2.1.-), no gene assigned.